L-kynurenine degradation in Winogradskyella arenosi

Class: Amino-acid degradation. Proteins placed by automatic annotation (unreviewed entries).

Sub-pathway: L-alanine and anthranilate from L-kynurenine
Step 1 of 1: kynureninase (EC 3.7.1.3). Genes: kynU (DFQ08_10565, A0A368ZD81)
  L-kynurenine + H2O = anthranilate + L-alanine + H(+) [RHEA:16813]
  3-hydroxy-L-kynurenine + H2O = 3-hydroxyanthranilate + L-alanine + H(+) [RHEA:25143]
